Pathway: Taurine and hypotaurine metabolism - Cytobacillus oceanisediminis
KEGG pathway bon00430
Organism: Cytobacillus oceanisediminis (Prokaryotes > Bacteria > Bacilli > Cytobacillus)
Genes are placed on KEGG's reference pathway by orthology. The organism may not use every step.
Class: Metabolism > Metabolism of other amino acids

[Phosphate acetyltransferase-acetate kinase pathway, acetyl-CoA => acetate (module M00579, complete in this genome)]
Step 1: Acetyl-CoA <=> Acetyl phosphate. Acetyl-CoA + Orthophosphate <=> CoA + Acetyl phosphate (R00230, EC 2.3.1.8). Catalysed by phosphate acetyltransferase: eutD (A361_26265); putative phosphotransacetylase: A361_13785.
Step 2: Acetyl phosphate <=> Acetate. ATP + Acetate <=> ADP + Acetyl phosphate (R00315, EC 2.7.2.1). Catalysed by acetate kinase: A361_22325.

[Further reactions]
* L-Cysteine => 3-Sulfino-L-alanine. L-Cysteine + Oxygen <=> 3-Sulfino-L-alanine (R00893, EC 1.13.11.20). Catalysed by cysteine dioxygenase: A361_26180.
* Sulfoacetaldehyde => Acetyl phosphate + Sulfite. Sulfoacetaldehyde + Orthophosphate <=> Acetyl phosphate + Sulfite (R05651, EC 2.3.3.15). Catalysed by sulfoacetaldehyde acetyltransferase: A361_16945.
* L-Glutamate => 2-Oxoglutarate. L-Glutamate + NAD+ + H2O <=> 2-Oxoglutarate + Ammonia + NADH + H+ (R00243, EC 1.4.1.2). Catalysed by glutamate dehydrogenase: A361_19600, A361_23425.
* Taurine => 5-L-Glutamyl-taurine. (5-L-Glutamyl)-peptide + Taurine <=> Peptide + 5-L-Glutamyl-taurine (R01687, EC 2.3.2.2). Catalysed by gamma-glutamyltranspeptidase / glutathione hydrolase: A361_05370, A361_24670.
* Taurine + Pyruvate <=> Sulfoacetaldehyde + L-Alanine (R05652, EC 2.6.1.77). Catalysed by taurine-pyruvate aminotransferase: A361_16950.
* L-Alanine <=> Pyruvate. L-Alanine + NAD+ + H2O <=> Pyruvate + Ammonia + NADH + H+ (R00396, EC 1.4.1.1). Catalysed by alanine dehydrogenase: A361_15245, A361_16955, A361_22285, A361_23610.

[Modules complete in this genome]
* Phosphate acetyltransferase-acetate kinase pathway, acetyl-CoA => acetate (M00579)
